# Starch and sucrose metabolism - Brucella intermedia
KEGG pathway oin00500
Organism: Brucella intermedia (Prokaryotes > Bacteria > Alphaproteobacteria > Brucella)
Derived from the reference map by orthology, which does not show that the pathway is active here.
Class: Metabolism > Carbohydrate metabolism

## Reactions
* D-Glucose 1-phosphate => UDP-glucose. UTP + D-Glucose 1-phosphate <=> Diphosphate + UDP-glucose (R00289, EC 2.7.7.9). Catalysed by UTP--glucose-1-phosphate uridylyltransferase: galU (IAR37_14565).
* D-Glucose 1-phosphate <=> D-Glucose 6-phosphate (R08639, EC 5.4.2.2). Catalysed by phosphoglucomutase: IAR37_03005.
* D-Glucose 1-phosphate => CDP-glucose. CTP + D-Glucose 1-phosphate <=> Diphosphate + CDP-glucose (R00956, EC 2.7.7.33). Catalysed by glucose-1-phosphate cytidylyltransferase: IAR37_19260.
* D-Glucose => D-Glucose 6-phosphate. ATP + D-Glucose <=> ADP + D-Glucose 6-phosphate (R00299, EC 2.7.1.2). Catalysed by glucokinase: IAR37_12755.
* D-Glucose 6-phosphate <=> D-Fructose 6-phosphate (R00771, EC 5.3.1.9). Catalysed by glucose-6-phosphate isomerase: pgi (IAR37_04525).
* UDP-glucose + D-Glucose 6-phosphate => alpha,alpha'-Trehalose 6-phosphate. UDP-glucose + alpha-D-Glucose 6-phosphate <=> UDP + alpha,alpha'-Trehalose 6-phosphate (R02737, EC 2.4.1.15). Catalysed by trehalose 6-phosphate synthase: otsA (IAR37_05960).
* alpha,alpha'-Trehalose 6-phosphate => alpha,alpha-Trehalose. alpha,alpha'-Trehalose 6-phosphate + H2O <=> alpha,alpha-Trehalose + Orthophosphate (R02778, EC 3.1.3.12). Catalysed by trehalose 6-phosphate phosphatase: otsB (IAR37_05955).
* D-Fructose => D-Fructose 6-phosphate. ATP + D-Fructose <=> ADP + D-Fructose 6-phosphate (R00760, EC 2.7.1.4). Catalysed by fructokinase: IAR37_03335.

## Compounds on the reference map, across all species
UDP-glucose; D-Glucose; D-Fructose 6-phosphate; Sucrose; D-Glucose 6-phosphate; D-Fructose; D-Glucose 1-phosphate; Cellobiose; Maltose; Isomaltose; Starch; Dextran; GDP-glucose; ADP-glucose; CDP-glucose; beta-D-Glucose 1-phosphate; alpha,alpha'-Trehalose 6-phosphate; Amylose; Dextrin; Cellulose; beta-D-Glucoside; 1,3-beta-D-Glucan; Cyclomaltodextrin; alpha,alpha-Trehalose; alpha-D-Glucose 1,6-bisphosphate; Levanbiose; Cellodextrin; Maltodextrin; Sucrose 6'-phosphate; Maltose 6'-phosphate; (2,1-beta-D-Fructosyl)n; 6-Phospho-beta-D-glucosyl-(1,4)-D-glucose; 3-Ketosucrose; Levan; 1-alpha-D-[(1->4)-alpha-D-Glucosyl](n-1)-alpha-D-glucopyranoside; Sucrose 6-phosphate; alpha-Maltose 1-phosphate

## Related pathways
* Glycolysis / Gluconeogenesis; Mycolic acid biosynthesis; Amino sugar and nucleotide sugar metabolism
